A KEGG organism pathway
Organism: Terrabacter sp. C0L_2 (Prokaryotes > Bacteria > Actinomycetota > Terrabacter)
The steps and any description are KEGG's general ones. This genome's genes are matched to them by orthology.

Reaction sequence 1
1) L-Serine => O-Acetyl-L-serine. L-Serine + Acetyl-CoA <=> O-Acetyl-L-serine + CoA (R00586, EC 2.3.1.30). Catalysed by serine O-acetyltransferase: cysE (U5C87_07375).
2) O-Acetyl-L-serine + Hydrogen sulfide => L-Cysteine. O-Acetyl-L-serine + Hydrogen sulfide <=> L-Cysteine + Acetate (R00897, EC 2.5.1.47). Catalysed by cysteine synthase: cysK (U5C87_07370).

Reaction sequence 2 (genes listed for only part of it)
1) Sulfate <=> Adenylyl sulfate. ATP + Sulfate <=> Diphosphate + Adenylyl sulfate (R00529, EC 2.7.7.4). Catalysed by sulfate adenylyltransferase subunit 1: U5C87_05215; sulfate adenylyltransferase subunit 2: cysD (U5C87_05210).
2) Adenylyl sulfate => 3'-Phosphoadenylyl sulfate. Reaction R00509. No gene is listed for this step.
3) 3'-Phosphoadenylyl sulfate => Sulfite. Thioredoxin + 3'-Phosphoadenylyl sulfate <=> Thioredoxin disulfide + Sulfite + Adenosine 3',5'-bisphosphate (R02021, EC 1.8.4.8). Catalysed by phosphoadenosine phosphosulfate reductase: U5C87_05205.
4) Sulfite <=> Hydrogen sulfide. Hydrogen sulfide + 6 Oxidized ferredoxin + 3 H2O <=> Sulfite + 6 Reduced ferredoxin + 6 H+ (R00859, EC 1.8.7.1). Catalysed by sulfite reductase (ferredoxin): U5C87_05200.

Further reactions
- O-Succinyl-L-homoserine + Hydrogen sulfide => Succinate + L-Homocysteine. O-Succinyl-L-homoserine + Hydrogen sulfide <=> L-Homocysteine + Succinate (R01288, EC 2.5.1.48, 2.5.1.-). Catalysed by cystathionine gamma-synthase: U5C87_10220, U5C87_19275; O-succinylhomoserine sulfhydrylase: U5C87_17430.
- Hydrogen sulfide => Polysulfide. n Hydrogen sulfide + n Quinone <=> Polysulfide + n Hydroquinone (R10152, EC 1.8.5.4). Catalysed by sulfide:quinone oxidoreductase: U5C87_18975.
- Methanethiol => Dimethyl sulfide. S-Adenosyl-L-methionine + Methanethiol <=> S-Adenosyl-L-homocysteine + Dimethyl sulfide (R11546, EC 2.1.1.334). Catalysed by methanethiol S-methyltransferase: U5C87_03920.
- Thiosulfate => Sulfite. Thiosulfate + Cyanide ion <=> Sulfite + Thiocyanate (R01931, EC 2.8.1.1). Catalysed by thiosulfate/3-mercaptopyruvate sulfurtransferase: U5C87_11295, U5C87_18000.
- L-Homoserine => O-Succinyl-L-homoserine. Succinyl-CoA + L-Homoserine <=> CoA + O-Succinyl-L-homoserine (R01777, EC 2.3.1.46). Catalysed by homoserine O-acetyltransferase/O-succinyltransferase: U5C87_12860.
- Alkanesulfonate => Sulfite. Alkanesulfonate + Reduced FMN + Oxygen <=> Aldehyde + FMN + Sulfite + H2O (R07210, EC 1.14.14.5). Catalysed by FMN reductase: U5C87_14850.
- Methanesulfonic acid => Sulfite. Methanesulfonic acid + Reduced FMN + Oxygen <=> FMN + Sulfite + H2O + Formaldehyde (R10206, EC 1.14.14.34, 1.14.14.5). Catalysed by FMN reductase: U5C87_14850.

Other genes on the map
- U5C87_08215: sulfate ABC transporter substrate-binding protein [K23163]
- cysT (U5C87_08210): sulfate ABC transporter permease subunit CysT [K02046]
- cysW (U5C87_08205): sulfate ABC transporter permease subunit CysW [K02047]
- U5C87_08200: TOBE-like domain-containing protein [K02045; EC 7.3.2.3]

The pathway described above: Sulfur metabolism - Terrabacter sp. C0L_2
KEGG pathway ted00920
Class: Metabolism > Energy metabolism

Modules complete in this genome
- Cysteine biosynthesis, serine => cysteine (M00021)
